# Src
Organism: Rattus norvegicus (translated from human by orthology)
Modification: phosphorylation
Evidence: text mining, prediction, high-throughput screens or automatic expansion of pathway diagrams; not curated as such by hand; the effect may be indirect
Protein name: Proto-oncogene tyrosine-protein kinase Src

Proteins and sites reported downstream:
Ablim1: Tyr94 [KEA; PMID 17570479]
Actr2: Tyr202 [Sparser; PMID 25601402]
Aip: Tyr248 [KEA; PMID 17570479]
Anxa2: Ser12 [REACH, Sparser; PMID 23594883, 25303710]; Ser26 [REACH, Sparser; PMID 23594883, 25303710]
Bcar1: Tyr414 [KEA, REACH, Sparser; PMID 17570479, 19138410, 20103658, 20927395, 21301050, 21765460, 23457577]; Ser643 [REACH; PMID 25976166]; Ser737 [REACH; PMID 25976166]
Bcr: Tyr178 [Li2012]
Blnk: Tyr96 [Li2012]
Cd247: Tyr123 [Li2012]; Tyr142 [Li2012]
Cd3d: Tyr149 [Li2012]; Tyr160 [Li2012]
Cdh1: Tyr757 [NCI-PID, REACH, RLIMS-P; PMID 11836526, 15601859, 20371349, 26549256]
Cdk5: Tyr15 [REACH, Sparser; PMID 21442427, 33445784]
Clcn3: Tyr342 [REACH; PMID 26877779]
Ctnnb1: Tyr142 [REACH; PMID 26556953, 29231998, 30338037]
Cyth1: Tyr382 [REACH; PMID 23012656]
Dapk1: Ser308 [REACH; PMID 21785723]
Dcc: Tyr1418 [REACH, Sparser; PMID 21849478, 26323693]
Egfr: Tyr1068 [NCI-PID, Reactome; PMID 11160627]; Tyr1196 [NCI-PID, REACH, RLIMS-P, Reactome, Sparser; PMID 11160627, 17206861, 23449029, 26325669]
Esr1: Ser123 [REACH; PMID 25597633]
F11r: Tyr281 [REACH; PMID 30625033]
Fundc1: Ser13 [REACH, Sparser; PMID 24746696, 24903109, 29278362, 29951054, 30250843, 32244304, 32442087, 32478067, 32630319, 32766245, 32903665, 33391472]; Ser17 [REACH; PMID 34276422]
Fyb1: Tyr595 [Li2012]
Gab1: Tyr658 [REACH; PMID 21442024]
Git1: Tyr392 [Sparser; PMID 24699139]
Gja1: Ser368 [REACH; PMID 15350848]
Grin2b: Ser1303 [REACH; PMID 29422059]
Gsk3a: Tyr279 [REACH; PMID 14570592]
Gsk3b: Ser9 [REACH; PMID 22511750]
Havcr2: Tyr272 [REACH; PMID 32986360]
Hk2: Tyr238 [RLIMS-P; PMID 28054552]
Irs1: Tyr608 [Li2012]
Itgb1: Tyr796 [BEL-Large-Corpus; PMID 11259684]
Jak2: Tyr1007 [KEA, NCI-PID; PMID 17570479, 17158356]
Jun: Tyr26 [REACH; PMID 16740711]; Tyr170 [REACH; PMID 16740711]
Kcnb1: Ser799 [RLIMS-P, Sparser; PMID 22745487]
Kdr: Tyr797 [REACH; PMID 34595377]
Lck: Tyr505 [REACH, Sparser; PMID 11181701, 20515836, 23686495, 26421924, 32571924]
Map2k1: Ser298 [REACH, RLIMS-P, Sparser; PMID 12876277]
Mapk1: Tyr203 [BEL-Large-Corpus; PMID 17088251]
Met: Tyr1235 [KEA, NCI-PID; PMID 17570479, 12941962, 19881549]; Tyr1236 [NCI-PID; PMID 12941962, 19881549]
Mmp14: Thr567 [REACH, Sparser; PMID 32205364, 34005207]
NP+001008301: Tyr473 [REACH, Sparser; PMID 30232011, 30984758]
Nos3: Ser1176 [REACH; PMID 20353820]
Ntrk1: Tyr493 [KEA, Li2012, REACH, Sparser; PMID 17570479, 16860569, 23319303]; Tyr499 [KEA, Li2012, REACH, Sparser; PMID 17570479, 16860569, 23319303]
Parp1: Tyr992 [REACH; PMID 34762994]
Plcg1: Tyr771 [Reactome]
Ppp2cb: Tyr307 [Reactome]
Ptk2: Ser913 [Sparser; PMID 27542844]
Rab7a: Tyr183 [REACH, Sparser; PMID 32033485, 32969543]
Ret: Tyr1097 [Li2012]
S1pr1: Tyr144 [Sparser; PMID 32585303]
Sirpa: Tyr436 [Reactome]; Tyr460 [Reactome]; Tyr477 [Reactome]; Tyr501 [Reactome]
Snca: Ser129 [NCI-PID; PMID 11078745, 12096713]
Stat3: Ser727 [REACH; PMID 28415760]
Stat5b: Tyr724 [BEL-Large-Corpus; PMID 12621061]
Stk11: Tyr36 [REACH; PMID 28625738]; Tyr261 [REACH; PMID 27416781]
Syk: Tyr317 [Li2012]; Tyr346 [REACH; PMID 23100514]; Tyr519 [REACH; PMID 23100514]
Tgm2: Tyr369 [KEA; PMID 17570479]
Tln1: Tyr26 [Sparser; PMID 32965214]; Tyr70 [Sparser; PMID 32965214]
Tnni3: Ser24 [RLIMS-P; PMID 18550549]
Trpv4: Tyr253 [Li2012, REACH, Sparser; PMID 12538589, 15268627, 28295351]; Tyr411 [KEA; PMID 17570479]
Vcp: Tyr805 [Sparser; PMID 18706391, 29743287]
XP+038955099: Tyr178 [Li2012]
XP+576354: Tyr376 [REACH, RLIMS-P; PMID 28584191, 30189292]
ifitm3: Tyr20 [REACH, Sparser; PMID 32803197]